MapMan bin: RNA biosynthesis > transcriptional regulation > NIN-like  transcription factor superfamily > transcription factor (NLP)
Species: Brachypodium distachyon
Database: MapMan bin assignment (PLAZA 5.0)
Identifier: 15.5.6.2
Parent bin: RNA biosynthesis > transcriptional regulation > NIN-like  transcription factor superfamily

Genes assigned to this bin (7):
LOC100824282 LOC100825769 LOC100826804 LOC100837083 LOC100844863 LOC100845720 LOC104585443
